Organism: Triticum aestivum
Source: MapMan bin assignment (PLAZA 5.0)

Genes assigned to this bin (3):
- LOC123052260 (NADH dehydrogenase [ubiquinone] iron-sulfur protein 4, mitochondrial)
- TraesCS2A03G0398400
- TraesCS2B03G0519200

MapMan bin: Cellular respiration > oxidative phosphorylation > NADH dehydrogenase complex > non-core modules > component NduFS4
Identifier: 2.4.1.4.3
Parent bin: Cellular respiration > oxidative phosphorylation > NADH dehydrogenase complex > non-core modules
